Cell wall organisation > cutin and suberin > alkyl-hydrocinnamate biosynthesis > feruroyl-coenzyme A transferase
Glycine max, MapMan bin assignment (PLAZA 5.0)

Identifier: 21.9.2.1
Parent bin: Cell wall organisation > cutin and suberin > alkyl-hydrocinnamate biosynthesis

Genes assigned to this bin (6):
- LOC100793384 (omega-hydroxypalmitate O-feruloyl transferase)
- LOC100775546 (omega-hydroxypalmitate O-feruloyl transferase)
- LOC100527026 (omega-hydroxypalmitate O-feruloyl transferase)
- LOC100804504 (omega-hydroxypalmitate O-feruloyl transferase)
- LOC100794490 (omega-hydroxypalmitate O-feruloyl transferase)
- LOC100792433 (omega-hydroxypalmitate O-feruloyl transferase)
